Proline degradation in Hydrogenobaculum sp. 3684

Genome GCF_000213785.1 (Aquificota); 1 of 2 orthologous groups present.

- AdhE, Succinate-semialdehyde dehydrogenase (COG1012; EC 1.2.1.16): HYD3684_RS02670 (WP_015419151.1, 477 aa)
Not found in this genome: PutA (COG0506)
